IMP biosynthesis via de novo pathway in Larkinella punicea

Class: Purine metabolism. Proteins placed by automatic annotation (unreviewed entries).

Sub-pathway: IMP from 5-formamido-1-(5-phospho-D-ribosyl)imidazole-4-carboxamide
Step 1 of 1: IMP cyclohydrolase (EC 3.5.4.10); phosphoribosylaminoimidazolecarboxamide formyltransferase (EC 2.1.2.3). Genes: purH (DUE52_16630, A0A368JLH5)
  IMP + H2O = 5-formamido-1-(5-phospho-D-ribosyl)imidazole-4-carboxamide [RHEA:18445]
  (6R)-10-formyltetrahydrofolate + 5-amino-1-(5-phospho-beta-D-ribosyl)imidazole-4-carboxamide = 5-formamido-1-(5-phospho-D-ribosyl)imidazole-4-carboxamide + (6S)-5,6,7,8-tetrahydrofolate [RHEA:22192]

Sub-pathway: N(1)-(5-phospho-D-ribosyl)glycinamide from 5-phospho-alpha-D-ribose 1-diphosphate
Step 2 of 2: phosphoribosylamine--glycine ligase (EC 6.3.4.13). Genes: purD (DUE52_24565, A0A368JJW3)
  5-phospho-beta-D-ribosylamine + glycine + ATP = N(1)-(5-phospho-beta-D-ribosyl)glycinamide + ADP + phosphate + H(+) [RHEA:17453]

Sub-pathway: N(2)-formyl-N(1)-(5-phospho-D-ribosyl)glycinamide from N(1)-(5-phospho-D-ribosyl)glycinamide (10-formyl THF route)
Step 1 of 1: phosphoribosylglycinamide formyltransferase 1 (EC 2.1.2.2). Genes: purN (DUE52_08045, A0A368JUF4)
  N(1)-(5-phospho-beta-D-ribosyl)glycinamide + (6R)-10-formyltetrahydrofolate = N(2)-formyl-N(1)-(5-phospho-beta-D-ribosyl)glycinamide + (6S)-5,6,7,8-tetrahydrofolate + H(+) [RHEA:15053]

Sub-pathway: 5-amino-1-(5-phospho-D-ribosyl)imidazole from N(2)-formyl-N(1)-(5-phospho-D-ribosyl)glycinamide
Step 1 of 2: phosphoribosylformylglycinamidine synthase (EC 6.3.5.3). Genes: purL (DUE52_28680, A0A368JEQ4), purS (DUE52_25085, A0A368JGN9)
  N(2)-formyl-N(1)-(5-phospho-beta-D-ribosyl)glycinamide + L-glutamine + ATP + H2O = 2-formamido-N(1)-(5-O-phospho-beta-D-ribosyl)acetamidine + L-glutamate + ADP + phosphate + H(+) [RHEA:17129]
Step 1 of 2: phosphoribosylformylglycinamidine synthase (EC 6.3.5.3); glutaminase (EC 3.5.1.2). Genes: purQ (DUE52_07485, A0A368JRE0)
  N(2)-formyl-N(1)-(5-phospho-beta-D-ribosyl)glycinamide + L-glutamine + ATP + H2O = 2-formamido-N(1)-(5-O-phospho-beta-D-ribosyl)acetamidine + L-glutamate + ADP + phosphate + H(+) [RHEA:17129]
  L-glutamine + H2O = L-glutamate + NH4(+) [RHEA:15889]
Step 2 of 2: phosphoribosylformylglycinamidine cyclo-ligase (EC 6.3.3.1). Genes: DUE52_01160 (A0A368JW27)
  2-formamido-N(1)-(5-O-phospho-beta-D-ribosyl)acetamidine + ATP = 5-amino-1-(5-phospho-beta-D-ribosyl)imidazole + ADP + phosphate + H(+) [RHEA:23032]

Sub-pathway: 5-amino-1-(5-phospho-D-ribosyl)imidazole-4-carboxylate from 5-amino-1-(5-phospho-D-ribosyl)imidazole (N5-CAIR route)
Step 1 of 2: 5-(carboxyamino)imidazole ribonucleotide synthase (EC 6.3.4.18). Genes: purK (DUE52_08115, A0A368JRQ8)
  5-amino-1-(5-phospho-beta-D-ribosyl)imidazole + hydrogencarbonate + ATP = 5-carboxyamino-1-(5-phospho-D-ribosyl)imidazole + ADP + phosphate + 2 H(+) [RHEA:19317]
Step 2 of 2: 5-(carboxyamino)imidazole ribonucleotide mutase (EC 5.4.99.18). Genes: purE (DUE52_08110, A0A368JRL8)
  5-carboxyamino-1-(5-phospho-D-ribosyl)imidazole + H(+) = 5-amino-1-(5-phospho-D-ribosyl)imidazole-4-carboxylate [RHEA:13193]

Sub-pathway: 5-amino-1-(5-phospho-D-ribosyl)imidazole-4-carboxamide from 5-amino-1-(5-phospho-D-ribosyl)imidazole-4-carboxylate
Step 1 of 2: phosphoribosylaminoimidazolesuccinocarboxamide synthase (EC 6.3.2.6). Genes: purC (DUE52_29930, A0A368JF41)
  5-amino-1-(5-phospho-D-ribosyl)imidazole-4-carboxylate + L-aspartate + ATP = (2S)-2-[5-amino-1-(5-phospho-beta-D-ribosyl)imidazole-4-carboxamido]succinate + ADP + phosphate + 2 H(+) [RHEA:22628]
Step 2 of 2: adenylosuccinate lyase (EC 4.3.2.2). Genes: DUE52_19605 (A0A368JK09)
  (2S)-2-[5-amino-1-(5-phospho-beta-D-ribosyl)imidazole-4-carboxamido]succinate = 5-amino-1-(5-phospho-beta-D-ribosyl)imidazole-4-carboxamide + fumarate [RHEA:23920]
  N(6)-(1,2-dicarboxyethyl)-AMP = fumarate + AMP [RHEA:16853]

Sub-pathway: formate from 10-formyl-5,6,7,8-tetrahydrofolate
Step 1 of 1: formyltetrahydrofolate deformylase (EC 3.5.1.10). Genes: purU (DUE52_18770, A0A368JKB3)
  (6R)-10-formyltetrahydrofolate + H2O = (6S)-5,6,7,8-tetrahydrofolate + formate + H(+) [RHEA:19833]
